AGORA2 Brachyspira aalborgi PC5099IV: Tryptophan metabolism
Organism: Brachyspira aalborgi PC5099IV
9 reactions and 8 genes.

1. Acetyl Coenzyme A C-Acetyltransferase, EC 2.3.1.9
   2 Acetyl-CoA <-> Acetoacetyl-CoA + CoA  (cytosol)
   Genes: Brachyspira_aalborgi_PC5099IV__.RAST.CDS.1350 or Brachyspira_aalborgi_PC5099IV__.RAST.CDS.1350

2. anthranilate synthase, EC 4.1.3.27
   chorismate + L-glutamine -> anthranilate + L-glutamate + H+ + Pyruvate  (cytosol)
   Genes: Brachyspira_aalborgi_PC5099IV__.RAST.CDS.2151 and Brachyspira_aalborgi_PC5099IV__.RAST.CDS.2152

3. anthranilate phosphoribosyltransferase, EC 2.4.2.18
   anthranilate + 5-Phospho-alpha-D-ribose 1-diphosphate -> Diphosphate + N-(5-Phospho-D-ribosyl)anthranilate  (cytosol)
   Genes: Brachyspira_aalborgi_PC5099IV__.RAST.CDS.2150

4. phosphoribosylanthranilate isomerase, EC 5.3.1.24
   N-(5-Phospho-D-ribosyl)anthranilate <-> 1-(2-Carboxyphenylamino)-1-deoxy-D-ribulose 5-phosphate  (cytosol)
   Genes: Brachyspira_aalborgi_PC5099IV__.RAST.CDS.2148

5. indole-3-glycerol-phosphate synthase, EC 4.1.1.48
   1-(2-Carboxyphenylamino)-1-deoxy-D-ribulose 5-phosphate + H+ -> C-(3-Indolyl)-glycerol 3-phosphate + CO2 + H2O  (cytosol)
   Genes: Brachyspira_aalborgi_PC5099IV__.RAST.CDS.2149

6. tryptophan synthase (indoleglycerol phosphate), EC 4.2.1.20
   C-(3-Indolyl)-glycerol 3-phosphate + L-serine -> Glyceraldehyde 3-phosphate + H2O + L-tryptophan  (cytosol)
   Genes: Brachyspira_aalborgi_PC5099IV__.RAST.CDS.2146 and Brachyspira_aalborgi_PC5099IV__.RAST.CDS.2147

7. (1S,2R)-1-C-(indol-3-yl)glycerol 3-phosphate, EC 4.2.1.20
   C-(3-Indolyl)-glycerol 3-phosphate <-> Glyceraldehyde 3-phosphate + Indole  (cytosol)
   Genes: Brachyspira_aalborgi_PC5099IV__.RAST.CDS.2146 and Brachyspira_aalborgi_PC5099IV__.RAST.CDS.2147

8. tryptophan synthase (indole), EC 4.2.1.122, 4.2.1.20
   Indole + L-serine -> H2O + L-tryptophan  (cytosol)
   Genes: Brachyspira_aalborgi_PC5099IV__.RAST.CDS.2147 and Brachyspira_aalborgi_PC5099IV__.RAST.CDS.2146

9. anthranilate synthase 2, EC 4.1.3.27
   chorismate + Ammonium -> anthranilate + H2O + H+ + Pyruvate  (cytosol)
   Genes: Brachyspira_aalborgi_PC5099IV__.RAST.CDS.2152 and Brachyspira_aalborgi_PC5099IV__.RAST.CDS.2151

Genes: Brachyspira_aalborgi_PC5099IV__.RAST.CDS.1350, Brachyspira_aalborgi_PC5099IV__.RAST.CDS.2150, Brachyspira_aalborgi_PC5099IV__.RAST.CDS.2151, Brachyspira_aalborgi_PC5099IV__.RAST.CDS.2152, Brachyspira_aalborgi_PC5099IV__.RAST.CDS.2149, Brachyspira_aalborgi_PC5099IV__.RAST.CDS.2148, Brachyspira_aalborgi_PC5099IV__.RAST.CDS.2146, Brachyspira_aalborgi_PC5099IV__.RAST.CDS.2147